Organism: Glycine soja

Inferred computationally, by protein orthology, from the curated rice pathway; names of forms and residue numbers follow that pathway's proteins.

Steps (the source gives no order; links and order are inferred where one step's product is used by another):

Step 1. Expression of PhyB under long day photoperiod
Outputs: Homologues of PfrB
Location: nucleoplasm
Positive regulators: Long day Photoperiod
Where:
  Homologues of PfrB = any of LOC114367291, LOC114388692
Leads to: step 2, step 4

Step 2. Expression of Hd1 under long day photoperiod
Outputs: Homologues of Hd1
Location: nucleoplasm
Inhibitors (-): Homologues of PfrB | HDR1:OSK4 | Homologues of COP1 | Hd1:Ghd7
Where:
  Homologues of Hd1 = any of LOC114394419, LOC114380795, LOC114422784, LOC114399900
  HDR1:OSK4 = complex of Ghost homologue of HDR1, Homologues of OSK4
  Homologues of OSK4 = any of LOC114382018, LOC114422659, LOC114395827, LOC114422663
  Homologues of COP1 = any of LOC114384974, LOC114400115
  Hd1:Ghd7 = complex of Ghost homologue of Ghd7, Homologues of Hd1
Leads to: step 3

Step 3. Formation of OsHAPL1:DTH8:Hd1 regulatory complex
Inputs: Homologues of Ghd8 + Homologues of Hd1 + Homologues of OsDrAp2
Outputs: OsHAPL1:DTH8:Hd1
Location: nucleoplasm
Where:
  Homologues of Ghd8 = any of LOC114413155, LOC114421908
  Homologues of OsDrAp2 = any of LOC114417370, LOC114376573, LOC114388194
  OsHAPL1:DTH8:Hd1 = complex of Homologues of Ghd8, Homologues of Hd1, Homologues of OsDrAp2

Step 4. Expression of COL13
Outputs: Homologues of COL13
Location: nucleoplasm
Positive regulators: Homologues of PfrB
Where:
  Homologues of COL13 = any of LOC114407333, LOC114400625

Step 5. Formation of EMF2B and VIL2 complex
Inputs: Homologues of EMF2B + Homologues of VIL2
Outputs: EMF2B:VIL2
Location: nucleoplasm
Where:
  Homologues of EMF2B = any of LOC114370493, LOC114370878, LOC114377593, LOC114423430, LOC114403347
  Homologues of VIL2 = any of LOC114421177, LOC114368850, LOC114418583, LOC114413598
  EMF2B:VIL2 = complex of Homologues of EMF2B, Homologues of VIL2

Members (28): LOC114367291, LOC114368850, LOC114370493, LOC114370878, LOC114376573, LOC114377593, LOC114380795, LOC114382018, LOC114384974, LOC114388194, LOC114388692, LOC114394419, LOC114395827, LOC114399900, LOC114400115, LOC114400625, LOC114403347, LOC114407333, LOC114413155, LOC114413598, LOC114417370, LOC114418583, LOC114421177, LOC114421908, LOC114422659, LOC114422663, LOC114422784, LOC114423430

Pathway: Long day regulated expression of florigens
Plant Reactome R-GSO-8934036; GO: inflorescence development (GO:0010229)

Parent pathway: Inflorescence development